Fructose and mannose metabolism - Cyanobacterium endosymbiont of Rhopalodia gibberula
KEGG pathway cer00051
Organism: Cyanobacterium endosymbiont of Rhopalodia gibberula (Prokaryotes > Bacteria > Cyanobacteriota > unclassified Cyanobacteria)
Genes are placed on KEGG's reference pathway by orthology. The organism may not use every step.
Class: Metabolism > Carbohydrate metabolism

GDP-Man biosynthesis, Fru-6P => GDP-Man (module M01000, complete in this genome):
Step 1: D-Fructose 6-phosphate <=> D-Mannose 6-phosphate. D-Mannose 6-phosphate <=> D-Fructose 6-phosphate (R00772, EC 5.3.1.8). Catalysed by mannose-6-phosphate isomerase: manA2 (RGRSB_1828), manA1 (RGRSB_0616).
Step 2: D-Mannose 6-phosphate <=> D-Mannose 1-phosphate (R01818, EC 5.4.2.8). Catalysed by mannose-1-phosphate guanylyltransferase / phosphomannomutase: RGRSB_1874.
Step 3: D-Mannose 1-phosphate => GDP-mannose. GTP + D-Mannose 1-phosphate <=> Diphosphate + GDP-mannose (R00885, EC 2.7.7.13). Catalysed by mannose-1-phosphate guanylyltransferase: RGRSB_0622; mannose-1-phosphate guanylyltransferase: manC (RGRSB_0758); mannose-1-phosphate guanylyltransferase / phosphomannomutase: RGRSB_1874.

Further reactions:
GDP-4-dehydro-6-deoxy-D-mannose => GDP-L-fucose. GDP-L-fucose + NADP+ <=> GDP-4-dehydro-6-deoxy-D-mannose + NADPH + H+ (R05692, EC 1.1.1.271). Catalysed by GDP-L-fucose synthase: RGRSB_0779.
D-Fructose 1,6-bisphosphate => D-Fructose 6-phosphate. D-Fructose 1,6-bisphosphate + H2O <=> D-Fructose 6-phosphate + Orthophosphate (R00762, EC 3.1.3.11). Catalysed by fructose-1,6-bisphosphatase I: RGRSB_1228.
D-Fructose 1,6-bisphosphate <=> D-Glyceraldehyde 3-phosphate. D-Fructose 1,6-bisphosphate <=> Glycerone phosphate + D-Glyceraldehyde 3-phosphate (R01068, EC 4.1.2.13). Catalysed by fructose-bisphosphate aldolase, class II: RGRSB_1196.
D-Glyceraldehyde 3-phosphate <=> Glycerone phosphate (R01015, EC 5.3.1.1). Catalysed by triosephosphate isomerase (TIM): tpiA (RGRSB_1486).
D-Fructose 1-phosphate <=> Glycerone phosphate + D-Glyceraldehyde (R02568, EC 4.1.2.13). Catalysed by fructose-bisphosphate aldolase, class II: RGRSB_1196.

Modules complete in this genome:
GDP-Man biosynthesis, Fru-6P => GDP-Man (M01000)
